N(7)-methylguanine-tRNA biosynthesis in Vanilla planifolia

Class: tRNA modification. Proteins placed by automatic annotation (unreviewed entries).

Member: tRNA (guanine(46)-N(7))-methyltransferase (EC 2.1.1.33). Genes: HPP92_010527 (A0A835R0A5), HPP92_010546 (A0A835R4B9), HPP92_010585 (A0A835R6B5)
  guanosine(46) in tRNA + S-adenosyl-L-methionine = N(7)-methylguanosine(46) in tRNA + S-adenosyl-L-homocysteine [RHEA:42708]
Other members. Genes: HPP92_006117 (A0A835RP26)
